autosomal dominant cutis laxa 1
Mus musculus, Rat Genome Database disease ontology annotations

An autosomal dominant cutis laxa that has material basis in heterozygous mutations in the ELN gene on chromosome 7q11.

Identifier: DOID:0070130
Synonyms: ADCL1
Parent terms: is a autosomal dominant cutis laxa
Evidence codes: ISO sequence orthology

Genes annotated directly (1):
- Eln (elastin): ISO from OMIM; ISO from ClinVar PMID:11175284
